Organism: Tistrella mobilis KA081020-065, genome GCF_000264455.2 (Alphaproteobacteria); 11 of 14 orthologous groups of one pathway present.

- GlnS, Glutamyl-tRNA synthetase (COG0008; EC 6.1.1.17): TMO_RS08870 (WP_014745282.1, 465 aa), TMO_RS11560 (WP_014745813.1, 451 aa), TMO_RS15960 (WP_014746683.1, 302 aa)
  tRNA(Glu) + L-glutamate + ATP = L-glutamyl-tRNA(Glu) + AMP + diphosphate
- HemB, Delta-aminolevulinic acid dehydratase (porphobilinogen synthase) (COG0113; EC 4.2.1.24): TMO_RS08120 (WP_014745133.1, 334 aa)
  2 5-aminolevulinate = porphobilinogen + 2 H2O + H(+)
- HemC, Porphobilinogen deaminase (COG0181; EC 2.5.1.61): TMO_RS00440 (WP_014743604.1, 329 aa)
  4 porphobilinogen + H2O = hydroxymethylbilane + 4 NH4(+)
- HemD, Uroporphyrinogen-III synthase (COG1587; EC 4.2.1.75): TMO_RS00435 (WP_014743603.1, 258 aa)
  hydroxymethylbilane = uroporphyrinogen III + H2O
- HemE, Uroporphyrinogen-III decarboxylase (COG0407; EC 4.1.1.37): TMO_RS17150 (WP_014746920.1, 350 aa)
  uroporphyrinogen III + 4 H(+) = coproporphyrinogen III + 4 CO2
- HemF, Coproporphyrinogen III oxidase, oxygen-dependent (COG0408; EC 1.3.3.3): TMO_RS24580 (WP_014747755.1, 313 aa)
  coproporphyrinogen III + O2 + 2 H(+) = protoporphyrinogen IX + 2 CO2 + 2 H2O
- HemN, Coproporphyrinogen III oxidase, SAM-dependent (COG0635; EC 1.3.98.3): TMO_RS02260 (WP_014743959.1, 469 aa), TMO_RS17470 (WP_014746984.1, 399 aa)
  coproporphyrinogen III + 2 S-adenosyl-L-methionine = protoporphyrinogen IX + 2 5'-deoxyadenosine + 2 L-methionine + 2 CO2
- HemY, Protoporphyrinogen IX oxidase (COG1232; EC 1.3.3.4): TMO_RS26510 (WP_014748148.1, 445 aa)
  protoporphyrinogen IX + 3 O2 = protoporphyrin IX + 3 H2O2
- HemJ, Protoporphyrinogen oxidase HemJ (COG1981; EC 1.3.99.-): TMO_RS17160 (WP_014746922.1, 148 aa), TMO_RS23715 (WP_014753355.1, 135 aa)
- HemH, Protoheme ferro-lyase (ferrochelatase) (COG0276; EC 4.99.1.1): TMO_RS17155 (WP_145978166.1, 356 aa)
- CysG2, Siroheme synthase (precorrin-2 oxidase/ferrochelatase domain) (COG1648; EC 1.3.1.76): TMO_RS10825 (WP_041604914.1, 459 aa), TMO_RS11745 (WP_014745850.1, 219 aa)
  precorrin-2 + NAD(+) = sirohydrochlorin + NADH + 2 H(+)
Not found in this genome: HemA (COG0373), HemL (COG0001), FldA (COG0716)

Pathway or system: Heme biosynthesis.
